Glycosylphosphatidylinositol-anchor biosynthesis in Corynebacterium phoceense

Class: Glycolipid biosynthesis. Proteins placed by automatic annotation (unreviewed entries).

Other members. Genes: EJK80_01380 (A0A540R9S8)
